Organism: Colletotrichum tofieldiae. Proteins placed by automatic annotation (unreviewed entries).

Other members. Genes: CT0861_10402 (A0A166P2L6)

Pathway: ergot alkaloid biosynthesis (alkaloid biosynthesis) in Colletotrichum tofieldiae.
